Riboflavin biosynthesis in Algoriphagus halophilus

Class: Cofactor biosynthesis. Proteins placed by automatic annotation (unreviewed entries).

Sub-pathway: 2-hydroxy-3-oxobutyl phosphate from D-ribulose 5-phosphate
Step 1 of 1: 3,4-dihydroxy-2-butanone-4-phosphate synthase (EC 4.1.99.12); GTP cyclohydrolase II (EC 3.5.4.25). Genes: ribBA (SAMN05444394_0944, A0A1N6DI85)
  D-ribulose 5-phosphate = (2S)-2-hydroxy-3-oxobutyl phosphate + formate + H(+) [RHEA:18457]
  GTP + 4 H2O = 2,5-diamino-6-hydroxy-4-(5-phosphoribosylamino)-pyrimidine + formate + 2 phosphate + 3 H(+) [RHEA:23704]

Sub-pathway: 5-amino-6-(D-ribitylamino)uracil from GTP
Step 2 of 4: diaminohydroxyphosphoribosylaminopyrimidine deaminase (EC 3.5.4.26); 5-amino-6-(5-phosphoribosylamino)uracil reductase (EC 1.1.1.193). Genes: SAMN05444394_3161 (A0A1N6GDR0)
  2,5-diamino-6-hydroxy-4-(5-phosphoribosylamino)-pyrimidine + H2O + H(+) = 5-amino-6-(5-phospho-D-ribosylamino)uracil + NH4(+) [RHEA:21868]
  5-amino-6-(5-phospho-D-ribitylamino)uracil + NADP(+) = 5-amino-6-(5-phospho-D-ribosylamino)uracil + NADPH + H(+) [RHEA:17845]

Sub-pathway: riboflavin from 2-hydroxy-3-oxobutyl phosphate and 5-amino-6-(D-ribitylamino)uracil
Step 1 of 2: 6,7-dimethyl-8-ribityllumazine synthase (EC 2.5.1.78). Genes: ribH (SAMN05444394_2775, A0A1N6FW96)
  (2S)-2-hydroxy-3-oxobutyl phosphate + 5-amino-6-(D-ribitylamino)uracil = 6,7-dimethyl-8-(1-D-ribityl)lumazine + phosphate + 2 H2O + H(+) [RHEA:26152]
